Organism: Bradyrhizobium jicamae. Proteins placed by automatic annotation (unreviewed entries).

Sub-pathway: 3-deoxy-D-manno-octulosonate from D-ribulose 5-phosphate
Step 2 of 3: 3-deoxy-8-phosphooctulonate synthase (EC 2.5.1.55). Genes: kdsA (CQ12_21885, A0A0R3M0D7)
  D-arabinose 5-phosphate + phosphoenolpyruvate + H2O = 3-deoxy-alpha-D-manno-2-octulosonate-8-phosphate + phosphate [RHEA:14053]

Pathway: 3-deoxy-D-manno-octulosonate biosynthesis (carbohydrate biosynthesis) in Bradyrhizobium jicamae.
